A KEGG organism pathway
Organism: Deinococcus radiophilus (Prokaryotes > Bacteria > Deinococcota > Deinococcus)
Genes are placed on KEGG's reference pathway by orthology. The organism may not use every step.

## Interactions and regulation (reference wiring, genes placed by orthology)
  Key: -> activation, -| inhibition, => induced expression, =| repressed expression, --- binding, -+- dissociation, ..> indirect effect, -/- lost interaction, ... state change.
  beta-Lactam antibiotics -| LMT64_04155 [ftsI]; the complex of LMT64_06150 [acrB] + LMT64_06155 [acrA]

## Genes
  LMT64_06155: efflux RND transporter periplasmic adaptor subunit [K03585]
  LMT64_06150: efflux RND transporter permease subunit [K18138]
  LMT64_04155: penicillin-binding protein 2 [K03587; EC 3.4.16.4]

Name of this pathway: beta-Lactam resistance - Deinococcus radiophilus
KEGG pathway drd01501
Class: Human Diseases > Drug resistance: antimicrobial
